One subsystem of EMBL GEMs Alloactinosynnema album CPCC 201030, a genome-scale metabolic model of Alloactinosynnema album CPCC 201030: 22 reactions and 27 genes.
The model file names no subsystems; reactions are grouped by the subsystem or pathway that their identifiers have in BiGG, VMH, KEGG or MetaCyc, so a group may be only a fragment of its pathway.

1. Adenylosuccinate synthase, EC 6.3.4.4
   L-Aspartate + GTP + IMP -> N6-(1,2-Dicarboxyethyl)-AMP + GDP + 2 H+ + Phosphate  (cytosol)
   Genes: WP_091376424.1 or WP_091377339.1

2. Adenylsuccinate lyase, EC 4.3.2.2
   N6-(1,2-Dicarboxyethyl)-AMP <-> AMP + Fumarate  (cytosol)
   Genes: WP_091376345.1

3. Adenylosuccinate lyase, EC 4.3.2.2
   (S)-2-[5-Amino-1-(5-phospho-D-ribosyl)imidazole-4-carboxamido]succinate <-> 5-Amino-1-(5-Phospho-D-ribosyl)imidazole-4-carboxamide + Fumarate  (cytosol)
   Genes: WP_091376345.1

4. Phosphoribosylaminoimidazolecarboxamide formyltransferase, EC 2.1.2.3
   10-Formyltetrahydrofolate + 5-Amino-1-(5-Phospho-D-ribosyl)imidazole-4-carboxamide <-> 5-Formamido-1-(5-phospho-D-ribosyl)imidazole-4-carboxamide + 5,6,7,8-Tetrahydrofolate  (cytosol)
   Genes: WP_091384089.1

5. IMP cyclohydrolase, EC 3.5.4.10
   H2O + IMP <-> 5-Formamido-1-(5-phospho-D-ribosyl)imidazole-4-carboxamide  (cytosol)
   Genes: WP_091384089.1

6. Phosphoribosylglycinamide formyltransferase, EC 2.1.2.2
   10-Formyltetrahydrofolate + N1-(5-Phospho-D-ribosyl)glycinamide <-> N2-Formyl-N1-(5-phospho-D-ribosyl)glycinamide + H+ + 5,6,7,8-Tetrahydrofolate  (cytosol)
   Genes: WP_091384090.1

7. Phosphoribosylformylglycinamidine synthase, EC 6.3.5.3
   ATP + N2-Formyl-N1-(5-phospho-D-ribosyl)glycinamide + L-Glutamine + H2O -> ADP + 2-(Formamido)-N1-(5-phospho-D-ribosyl)acetamidine + L-Glutamate + H+ + Phosphate  (cytosol)
   Genes: WP_091376317.1 and WP_091376320.1

8. Phosphoribosylaminoimidazole synthase, EC 6.3.3.1
   ATP + 2-(Formamido)-N1-(5-phospho-D-ribosyl)acetamidine -> ADP + 5-amino-1-(5-phospho-D-ribosyl)imidazole + 2 H+ + Phosphate  (cytosol)
   Genes: WP_091376249.1

9. Aspartate carbamoyltransferase, EC 2.1.3.2
   L-Aspartate + Carbamoyl phosphate -> N-Carbamoyl-L-aspartate + H+ + Phosphate  (cytosol)
   Genes: WP_091380723.1

10. Dihydroorotase, EC 3.5.2.3
   (S)-Dihydroorotate + H2O <-> N-Carbamoyl-L-aspartate + H+  (cytosol)
   Genes: WP_091380720.1

11. CTP synthase (glutamine), EC 6.3.4.2
   ATP + L-Glutamine + H2O + UTP -> ADP + CTP + L-Glutamate + 2 H+ + Phosphate  (cytosol)
   Genes: WP_091367990.1 or WP_091377132.1

12. Dihydoorotic acid dehydrogenase (quinone8)
   (S)-Dihydroorotate + Ubiquinone-8 -> Orotate + Ubiquinol-8  (cytosol)
   Genes: WP_091371460.1

13. Orotate phosphoribosyltransferase, EC 2.4.2.10
   Orotidine 5'-phosphate + Diphosphate <-> Orotate + 5-Phospho-alpha-D-ribose 1-diphosphate  (cytosol)
   Genes: WP_091376507.1 or WP_091382399.1

14. Glutamine phosphoribosyldiphosphate amidotransferase, EC 2.4.2.14
   L-Glutamine + H2O + 5-Phospho-alpha-D-ribose 1-diphosphate -> L-Glutamate + Diphosphate + 5-Phospho-beta-D-ribosylamine  (cytosol)
   Genes: WP_091374556.1 or WP_091376252.1

15. Phosphoribosylglycinamide synthase, EC 6.3.4.13
   ATP + Glycine + 5-Phospho-beta-D-ribosylamine <-> ADP + N1-(5-Phospho-D-ribosyl)glycinamide + H+ + Phosphate  (cytosol)
   Genes: WP_091376395.1

16. Dihydroorotic acid (menaquinone-8)
   (S)-Dihydroorotate + Menaquinone 8 -> Menaquinol 8 + Orotate  (cytosol)
   Genes: WP_091371460.1

17. Dihydoorotic acid dehydrogenase  irreversible, EC 1.3.99.11
   (S)-Dihydroorotate + O2 -> Hydrogen peroxide + Orotate  (cytosol)
   Genes: WP_091371460.1

18. IMP dehydrogenase, EC 1.1.1.205
   H2O + IMP + NAD+ -> H+ + NADH + Xanthosine 5'-phosphate  (cytosol)
   Genes: WP_091377200.1 or WP_091382786.1 or (WP_091378550.1 and WP_091384161.1 and WP_091384201.1)

19. GMP synthase, EC 6.3.5.2
   ATP + Ammonium + Xanthosine 5'-phosphate -> AMP + GMP + 2 H+ + Diphosphate  (cytosol)
   Genes: WP_091384350.1

20. GMP synthase, EC 6.3.5.2
   ATP + L-Glutamine + H2O + Xanthosine 5'-phosphate -> AMP + L-Glutamate + GMP + 2 H+ + Diphosphate  (cytosol)
   Genes: WP_091384137.1 or WP_091384350.1

21. Orotidine-5'-phosphate decarboxylase, EC 4.1.1.23
   H+ + Orotidine 5'-phosphate -> CO2 + UMP  (cytosol)
   Genes: WP_091380710.1

22. Phosphoribosylaminoimidazolesuccinocarboxamide synthase, EC 6.3.2.6
   5-amino-1-(5-phospho-D-ribosyl)imidazole-4-carboxylate + L-Aspartate + ATP -> (S)-2-[5-Amino-1-(5-phospho-D-ribosyl)imidazole-4-carboxamido]succinate + ADP + H+ + Phosphate  (cytosol)
   Genes: WP_091376339.1

Genes: WP_091376345.1, WP_091376424.1, WP_091377339.1, WP_091384089.1, WP_091380723.1, WP_091367990.1, WP_091377132.1, WP_091371460.1, WP_091380720.1, WP_091384090.1, WP_091374556.1, WP_091376252.1, WP_091384350.1, WP_091384137.1, WP_091377200.1, WP_091382786.1, WP_091378550.1, WP_091384161.1, WP_091384201.1, WP_091380710.1, WP_091376507.1, WP_091382399.1, WP_091376395.1, WP_091376249.1, WP_091376339.1, WP_091376317.1, WP_091376320.1

Subsystem: Purine and Pyrimidine Biosynthesis